FMN biosynthesis in Salinimonas iocasae

Class: Cofactor biosynthesis. Proteins placed by automatic annotation (unreviewed entries).

Sub-pathway: FMN from riboflavin (ATP route)
Step 1 of 1: riboflavin kinase (EC 2.7.1.26); FAD synthase (EC 2.7.7.2). Genes: ribF (FBQ74_05680, A0A5B7YBW0)
  riboflavin + ATP = FMN + ADP + H(+) [RHEA:14357]
  FMN + ATP + H(+) = FAD + diphosphate [RHEA:17237]
